Ribosome 50S subunit in Qipengyuania flava 21-3

Genome GCF_008932225.1 (Alphaproteobacteria); 33 of 33 orthologous groups present.

- RplA, Ribosomal protein L1 (COG0081): D0Y83_RS06135 (WP_067499619.1, 230 aa)
- RplB, Ribosomal protein L2 (COG0090): D0Y83_RS12945 (WP_067464765.1, 278 aa)
- RplC, Ribosomal protein L3 (COG0087): D0Y83_RS12960 (WP_151886109.1, 288 aa)
- RplD, Ribosomal protein L4 (COG0088): D0Y83_RS12955 (WP_067504748.1, 207 aa)
- RplE, Ribosomal protein L5 (COG0094): D0Y83_RS12900 (WP_067464749.1, 192 aa)
- RplF, Ribosomal protein L6P/L9E (COG0097): D0Y83_RS12885 (WP_067464741.1, 177 aa)
- RplI, Ribosomal protein L9 (COG0359): D0Y83_RS12060 (WP_067671033.1, 211 aa)
- RplJ, Ribosomal protein L10 (COG0244): D0Y83_RS01115 (WP_067463480.1, 171 aa)
- RplK, Ribosomal protein L11 (COG0080): D0Y83_RS06130 (WP_067462399.1, 143 aa)
- RplL, Ribosomal protein L7/L12 (COG0222): D0Y83_RS01120 (WP_067463477.1, 124 aa)
- RplM, Ribosomal protein L13 (COG0102): D0Y83_RS03105 (WP_067465322.1, 159 aa)
- RplN, Ribosomal protein L14 (COG0093): D0Y83_RS12910 (WP_067464754.1, 122 aa)
- RplO, Ribosomal protein L15 (COG0200): D0Y83_RS12860 (WP_067464730.1, 174 aa)
- RplP, Ribosomal protein L16/L10AE (COG0197): D0Y83_RS12925 (WP_067464756.1, 144 aa)
- RplQ, Ribosomal protein L17 (COG0203): D0Y83_RS12820 (WP_067464696.1, 140 aa)
- RplR, Ribosomal protein L18 (COG0256): D0Y83_RS12880 (WP_067464738.1, 114 aa)
- RplS, Ribosomal protein L19 (COG0335): D0Y83_RS12130 (WP_067469028.1, 122 aa)
- RplT, Ribosomal protein L20 (COG0292): D0Y83_RS02360 (WP_067464943.1, 119 aa)
- RplU, Ribosomal protein L21 (COG0261): D0Y83_RS08045 (WP_067500626.1, 140 aa)
- RplV, Ribosomal protein L22 (COG0091): D0Y83_RS12935 (WP_067464760.1, 125 aa)
- RplW, Ribosomal protein L23 (COG0089): D0Y83_RS12950 (WP_067464768.1, 102 aa)
- RplX, Ribosomal protein L24 (COG0198): D0Y83_RS12905 (WP_067464752.1, 106 aa)
- RplY, Ribosomal protein L25 (general stress protein Ctc) (COG1825): D0Y83_RS10495 (WP_067466827.1, 223 aa)
- RpmA, Ribosomal protein L27 (COG0211): D0Y83_RS08050 (WP_067673038.1, 89 aa)
- RpmB, Ribosomal protein L28 (COG0227): D0Y83_RS03270 (WP_067465412.1, 96 aa)
- RpmC, Ribosomal protein L29 (COG0255): D0Y83_RS12920 (WP_067464826.1, 69 aa)
- RpmD, Ribosomal protein L30/L7E (COG1841): D0Y83_RS12870 (WP_067464735.1, 61 aa)
- RpmE, Ribosomal protein L31 (COG0254): D0Y83_RS08625 (WP_067469774.1, 75 aa)
- RpmF, Ribosomal protein L32 (COG0333): D0Y83_RS13510 (WP_067464131.1, 59 aa)
- RpmG, Ribosomal protein L33 (COG0267): D0Y83_RS04185 (WP_050601641.1, 55 aa)
- RpmH, Ribosomal protein L34 (COG0230): D0Y83_RS00090 (WP_067468613.1, 44 aa)
- RpmI, Ribosomal protein L35 (COG0291): D0Y83_RS02365 (WP_067466022.1, 67 aa)
- RpmJ, Ribosomal protein L36 (COG0257): D0Y83_RS00400 (WP_050599643.1, 41 aa)
